Menaquinone biosynthesis in Effusibacillus lacus

Class: Quinol/quinone metabolism. Proteins placed by automatic annotation (unreviewed entries).

Sub-pathway: menaquinol from 1,4-dihydroxy-2-naphthoate
Step 1 of 2: 1,4-dihydroxy-2-naphthoate polyprenyltransferase (EC 2.5.1.74). Genes: menA (EFBL_0451, A0A292YFJ7)
  an all-trans-polyprenyl diphosphate + 1,4-dihydroxy-2-naphthoate + H(+) = a 2-demethylmenaquinol + CO2 + diphosphate [RHEA:26478]
Step 2 of 2: demethylmenaquinone methyltransferase (EC 2.1.1.163). Genes: menG (EFBL_1345, A0A292YML6)
  a 2-demethylmenaquinol + S-adenosyl-L-methionine = a menaquinol + S-adenosyl-L-homocysteine + H(+) [RHEA:42640]

Not placed at a step:
Member: o-succinylbenzoate--CoA ligase (EC 6.2.1.26). Genes: menE (A0A292YCR9)
  2-succinylbenzoate + ATP + CoA = 2-succinylbenzoyl-CoA + AMP + diphosphate [RHEA:17009]
Member: futalosine hydrolase (EC 3.2.2.26). Genes: mqnB (EFBL_1287, A0A292YLL6)
  futalosine + H2O = dehypoxanthine futalosine + hypoxanthine [RHEA:25904]
Member: 1,4-dihydroxy-2-naphthoyl-CoA synthase (EC 4.1.3.36). Genes: menB (EFBL_1627, A0A292YM68)
  2-succinylbenzoyl-CoA + H(+) = 1,4-dihydroxy-2-naphthoyl-CoA + H2O [RHEA:26562]
Member: aminodeoxyfutalosine synthase (EC 2.5.1.120). Genes: mqnE (EFBL_1348, A0A292YLS6)
  3-[(1-carboxyvinyl)-oxy]benzoate + S-adenosyl-L-methionine + H2O = 6-amino-6-deoxyfutalosine + hydrogencarbonate + L-methionine + H(+) [RHEA:33075]
Member: cyclic dehypoxanthinyl futalosine synthase (EC 1.21.98.1). Genes: mqnC (EFBL_1350, A0A292YMJ9)
  dehypoxanthine futalosine + S-adenosyl-L-methionine = cyclic dehypoxanthinylfutalosinate + 5'-deoxyadenosine + L-methionine + H(+) [RHEA:33083]
Member: 5,8-dihydroxy-2-naphthoate synthase (EC 4.1.99.29). Genes: mqnD (EFBL_1288, A0A292YMP6)
  cyclic dehypoxanthinylfutalosinate = 1,4-dihydroxy-6-naphthoate + dihydroxyacetone [RHEA:33087]
Member: chorismate dehydratase (EC 4.2.1.151). Genes: mqnA (EFBL_1349, A0A292YMV6)
  chorismate = 3-[(1-carboxyvinyl)-oxy]benzoate + H2O [RHEA:40051]
